Tryptophan metabolism in Microbacterium laevaniformans
Subsystem of 36807.3 (emmamglass/ProbioticsAndWomensHealth), a genome-scale metabolic model of Microbacterium laevaniformans. It holds 8 reactions and 12 genes.
The model file names no subsystems; reactions are grouped by the subsystem or pathway that their identifiers have in BiGG, VMH, KEGG or MetaCyc, so a group may be only a fragment of its pathway.
Identifiers like lagg:B0E33_10030 are KEGG genes, often of other species, which seem to stand in for this genome's matching genes.

1. Indole Acetamide Hydrolase (rxn38702_c), EC 3.5.1.4
   Indole-3-acetamide + H2O -> Indoleacetate + NH3  (cytosol)
   Genes: lagg:B0E33_10030 or mhos:CXR34_02555 or mhos:CXR34_01295 or ssd:SPSINT_2333 or vei:Veis_0353

2. 2-Aminomuconate Aminohydrolase (rxn02743_c), EC 3.5.99.5
   o-Aminomuconate + H2O -> 4-Oxalocrotonate + NH3  (cytosol)
   Genes: sufl:FIL70_14010

3. Hydorogen-peroxide:hydrogen-peroxide oxidoreductase (rxn11962_c), EC 1.11.1.21, 1.11.1.6
   2 3-Hydroxyanthranilate + 4 O2 -> 2 O2- + Cinnavalininate + 2 H2O2 + 2 H+  (cytosol)
   Genes: sge:DWG14_01693 or rsa:RSal33209_0845 or svl:Strvi_2526 or mhos:CXR34_13660

4. 2-Oxoadipate Dehydrogenase Complex (rxn33618_c), EC 1.2.4.2, 1.8.1.4, 2.3.1.61
   NAD + CoA + 2-Oxoadipate <-> NADH + CO2 + Glutaryl-CoA  (cytosol)
   Genes: mhos:CXR34_13540

5. Tryptamine:Oxygen Oxidoreductase(Deaminating) (rxn31773_c), EC 1.4.3.22, 1.4.3.4, 1.4.3.6
   Tryptamine + H2O + O2 -> Indoleacetaldehyde + NH3 + H2O2  (cytosol)
   Genes: mshg:MSG_01344

6. Serotonin Oxidase (rxn21114_c), EC 1.4.3.4
   Serotonin + H2O + O2 -> 5-Hydroxyindoleacetaldehyde + NH3 + H2O2  (cytosol)
   Genes: mshg:MSG_01344

7. 3-Hydroxykynurenamine:Oxygen Oxidoreductase(Deaminating)(Flavin-Containing) (rxn03358_c), EC 1.4.3.4
   3-Hydroxykynurenamine + O2 -> Quinoline-4,8-diol + NH3 + H2O2  (cytosol)
   Genes: mshg:MSG_01344

8. 5-Hydroxykynurenamine:Oxygen Oxidoreductase(Deaminating)(Flavin-Containing) (rxn03359_c), EC 1.4.3.4
   5-Hydroxykynurenamine + O2 -> Quinoline-4,6-diol + NH3 + H2O2  (cytosol)
   Genes: mshg:MSG_01344